L-isoleucine biosynthesis in Spirochaeta africana DSM 8902

Class: Amino-acid biosynthesis. Proteins placed by automatic annotation (unreviewed entries).

Sub-pathway: 2-oxobutanoate from L-threonine
Step 1 of 1: threonine ammonia-lyase (EC 4.3.1.19). Genes: ilvA (Spiaf_0713, U3GKT8)
  L-threonine = 2-oxobutanoate + NH4(+) [RHEA:22108]

Sub-pathway: 2-oxobutanoate from pyruvate
Step 1 of 3: (R)-citramalate synthase (EC 2.3.3.21). Genes: Spiaf_1894 (H9UKA5)
  pyruvate + acetyl-CoA + H2O = (3R)-citramalate + CoA + H(+) [RHEA:19045]

Sub-pathway: L-isoleucine from 2-oxobutanoate
Step 1 of 4: acetolactate synthase (EC 2.2.1.6). Genes: Spiaf_1664 (H9UJM9), Spiaf_1663 (U3GJS5)
  2 pyruvate + H(+) = (2S)-2-acetolactate + CO2 [RHEA:25249]
Step 2 of 4: ketol-acid reductoisomerase (NADP(+)) (EC 1.1.1.86); ketol-acid reductoisomerase [NAD(P)(+)] (EC 1.1.1.383). Genes: ilvC (Spiaf_0524, H9UGI4)
  (2R)-2,3-dihydroxy-3-methylbutanoate + NADP(+) = (2S)-2-acetolactate + NADPH + H(+) [RHEA:22068]
  (2R,3R)-2,3-dihydroxy-3-methylpentanoate + NADP(+) = (S)-2-ethyl-2-hydroxy-3-oxobutanoate + NADPH + H(+) [RHEA:13493]
Step 3 of 4: dihydroxy-acid dehydratase (EC 4.2.1.9). Genes: ilvD (Spiaf_2381, H9ULL9)
  (2R)-2,3-dihydroxy-3-methylbutanoate = 3-methyl-2-oxobutanoate + H2O [RHEA:24809]
  (2R,3R)-2,3-dihydroxy-3-methylpentanoate = (S)-3-methyl-2-oxopentanoate + H2O [RHEA:27694]
Step 3 of 4: dihydroxy-acid dehydratase (EC 4.2.1.9). Genes: ilvD (Spiaf_1665, H9UJN0)
  (2R,3R)-2,3-dihydroxy-3-methylpentanoate = (S)-3-methyl-2-oxopentanoate + H2O [RHEA:27694]
  (2R)-2,3-dihydroxy-3-methylbutanoate = 3-methyl-2-oxobutanoate + H2O [RHEA:24809]
